Regulon: Tp57577_TGAC_v2_gene20292 targets
Species: Trifolium pratense
Database: PlantRegMap
Method: promoter motif matches that lie in conserved elements or pass the FunTFBS conservation filter

Targets with a functional binding site (FunTFBS) (53):
Tp57577_TGAC_v2_gene12871, Tp57577_TGAC_v2_gene14028, Tp57577_TGAC_v2_gene1523, Tp57577_TGAC_v2_gene17656, Tp57577_TGAC_v2_gene25560, Tp57577_TGAC_v2_gene12707, Tp57577_TGAC_v2_gene1530, Tp57577_TGAC_v2_gene23868, Tp57577_TGAC_v2_gene4618, Tp57577_TGAC_v2_gene19834, Tp57577_TGAC_v2_gene9210, Tp57577_TGAC_v2_gene17293, Tp57577_TGAC_v2_gene3136, Tp57577_TGAC_v2_gene23357, Tp57577_TGAC_v2_gene4665, Tp57577_TGAC_v2_gene26616, Tp57577_TGAC_v2_gene23213, Tp57577_TGAC_v2_gene25392, Tp57577_TGAC_v2_gene12058, Tp57577_TGAC_v2_gene2638, Tp57577_TGAC_v2_gene8510, Tp57577_TGAC_v2_gene14347, Tp57577_TGAC_v2_gene4045, Tp57577_TGAC_v2_gene38114, Tp57577_TGAC_v2_gene33472,
Tp57577_TGAC_v2_gene14710, Tp57577_TGAC_v2_gene2428, Tp57577_TGAC_v2_gene18617, Tp57577_TGAC_v2_gene37703, Tp57577_TGAC_v2_gene19743, Tp57577_TGAC_v2_gene38971, Tp57577_TGAC_v2_gene28851, Tp57577_TGAC_v2_gene18099, Tp57577_TGAC_v2_gene8581, Tp57577_TGAC_v2_gene10084, Tp57577_TGAC_v2_gene12114, Tp57577_TGAC_v2_gene17305, Tp57577_TGAC_v2_gene28075, Tp57577_TGAC_v2_gene10652, Tp57577_TGAC_v2_gene23418, Tp57577_TGAC_v2_gene9170, Tp57577_TGAC_v2_gene37898, Tp57577_TGAC_v2_gene12814, Tp57577_TGAC_v2_gene12556, Tp57577_TGAC_v2_gene3281, Tp57577_TGAC_v2_gene12030, Tp57577_TGAC_v2_gene12957, Tp57577_TGAC_v2_gene12293, Tp57577_TGAC_v2_gene30257, Tp57577_TGAC_v2_gene9662,
Tp57577_TGAC_v2_gene39196, Tp57577_TGAC_v2_gene23413, Tp57577_TGAC_v2_gene34335

Targets with a motif in a conserved element (259):
Tp57577_TGAC_v2_gene10089, Tp57577_TGAC_v2_gene10140, Tp57577_TGAC_v2_gene10150, Tp57577_TGAC_v2_gene10210, Tp57577_TGAC_v2_gene10249, Tp57577_TGAC_v2_gene10344, Tp57577_TGAC_v2_gene10446, Tp57577_TGAC_v2_gene10516, Tp57577_TGAC_v2_gene10575, Tp57577_TGAC_v2_gene10656, Tp57577_TGAC_v2_gene10683, Tp57577_TGAC_v2_gene11545, Tp57577_TGAC_v2_gene11840, Tp57577_TGAC_v2_gene11969, Tp57577_TGAC_v2_gene12109, Tp57577_TGAC_v2_gene12367, Tp57577_TGAC_v2_gene12502, Tp57577_TGAC_v2_gene12517, Tp57577_TGAC_v2_gene12546, Tp57577_TGAC_v2_gene1273, Tp57577_TGAC_v2_gene12773, Tp57577_TGAC_v2_gene12778, Tp57577_TGAC_v2_gene12935, Tp57577_TGAC_v2_gene12940, Tp57577_TGAC_v2_gene12969,
Tp57577_TGAC_v2_gene13101, Tp57577_TGAC_v2_gene13102, Tp57577_TGAC_v2_gene13286, Tp57577_TGAC_v2_gene13567, Tp57577_TGAC_v2_gene13595, Tp57577_TGAC_v2_gene13626, Tp57577_TGAC_v2_gene13712, Tp57577_TGAC_v2_gene1392, Tp57577_TGAC_v2_gene1419, Tp57577_TGAC_v2_gene14195, Tp57577_TGAC_v2_gene14317, Tp57577_TGAC_v2_gene14475, Tp57577_TGAC_v2_gene1448, Tp57577_TGAC_v2_gene14530, Tp57577_TGAC_v2_gene14958, Tp57577_TGAC_v2_gene15066, Tp57577_TGAC_v2_gene15102, Tp57577_TGAC_v2_gene15174, Tp57577_TGAC_v2_gene15369, Tp57577_TGAC_v2_gene15376, Tp57577_TGAC_v2_gene15488, Tp57577_TGAC_v2_gene15649, Tp57577_TGAC_v2_gene15765, Tp57577_TGAC_v2_gene15829, Tp57577_TGAC_v2_gene15861,
Tp57577_TGAC_v2_gene15871, Tp57577_TGAC_v2_gene15900, Tp57577_TGAC_v2_gene16353, Tp57577_TGAC_v2_gene1666, Tp57577_TGAC_v2_gene16767, Tp57577_TGAC_v2_gene16843, Tp57577_TGAC_v2_gene16928, Tp57577_TGAC_v2_gene1708, Tp57577_TGAC_v2_gene17303, Tp57577_TGAC_v2_gene17528, Tp57577_TGAC_v2_gene17670, Tp57577_TGAC_v2_gene17862, Tp57577_TGAC_v2_gene17937, Tp57577_TGAC_v2_gene17996, Tp57577_TGAC_v2_gene17997, Tp57577_TGAC_v2_gene18061, Tp57577_TGAC_v2_gene18173, Tp57577_TGAC_v2_gene18205, Tp57577_TGAC_v2_gene18265, Tp57577_TGAC_v2_gene18270, Tp57577_TGAC_v2_gene1849, Tp57577_TGAC_v2_gene18721, Tp57577_TGAC_v2_gene18798, Tp57577_TGAC_v2_gene18865, Tp57577_TGAC_v2_gene19067,
Tp57577_TGAC_v2_gene19107, Tp57577_TGAC_v2_gene19247, Tp57577_TGAC_v2_gene1967, Tp57577_TGAC_v2_gene19768, Tp57577_TGAC_v2_gene19782, Tp57577_TGAC_v2_gene20030, Tp57577_TGAC_v2_gene20155, Tp57577_TGAC_v2_gene20744, Tp57577_TGAC_v2_gene2128, Tp57577_TGAC_v2_gene21288, Tp57577_TGAC_v2_gene21416, Tp57577_TGAC_v2_gene21443, Tp57577_TGAC_v2_gene21652, Tp57577_TGAC_v2_gene21759, Tp57577_TGAC_v2_gene21897, Tp57577_TGAC_v2_gene2234, Tp57577_TGAC_v2_gene22513, Tp57577_TGAC_v2_gene22708, Tp57577_TGAC_v2_gene2284, Tp57577_TGAC_v2_gene22896, Tp57577_TGAC_v2_gene23137, Tp57577_TGAC_v2_gene23197, Tp57577_TGAC_v2_gene23202, Tp57577_TGAC_v2_gene23304, Tp57577_TGAC_v2_gene23390,
Tp57577_TGAC_v2_gene23784, Tp57577_TGAC_v2_gene23885, Tp57577_TGAC_v2_gene24138, Tp57577_TGAC_v2_gene24224, Tp57577_TGAC_v2_gene24347, Tp57577_TGAC_v2_gene24460, Tp57577_TGAC_v2_gene24510, Tp57577_TGAC_v2_gene24921, Tp57577_TGAC_v2_gene25327, Tp57577_TGAC_v2_gene25332, Tp57577_TGAC_v2_gene2542, Tp57577_TGAC_v2_gene25421, Tp57577_TGAC_v2_gene25437, Tp57577_TGAC_v2_gene25625, Tp57577_TGAC_v2_gene25727, Tp57577_TGAC_v2_gene25791, Tp57577_TGAC_v2_gene25857, Tp57577_TGAC_v2_gene26197, Tp57577_TGAC_v2_gene26209, Tp57577_TGAC_v2_gene26394, Tp57577_TGAC_v2_gene26432, Tp57577_TGAC_v2_gene2655, Tp57577_TGAC_v2_gene26900, Tp57577_TGAC_v2_gene26920, Tp57577_TGAC_v2_gene2722,
Tp57577_TGAC_v2_gene27506, Tp57577_TGAC_v2_gene28202, Tp57577_TGAC_v2_gene28290, Tp57577_TGAC_v2_gene28708, Tp57577_TGAC_v2_gene2897, Tp57577_TGAC_v2_gene29046, Tp57577_TGAC_v2_gene2937, Tp57577_TGAC_v2_gene2964, Tp57577_TGAC_v2_gene2975, Tp57577_TGAC_v2_gene2994, Tp57577_TGAC_v2_gene30208, Tp57577_TGAC_v2_gene3089, Tp57577_TGAC_v2_gene30892, Tp57577_TGAC_v2_gene31235, Tp57577_TGAC_v2_gene31672, Tp57577_TGAC_v2_gene31692, Tp57577_TGAC_v2_gene32090, Tp57577_TGAC_v2_gene32099, Tp57577_TGAC_v2_gene32110, Tp57577_TGAC_v2_gene32184, Tp57577_TGAC_v2_gene32202, Tp57577_TGAC_v2_gene32215, Tp57577_TGAC_v2_gene32444, Tp57577_TGAC_v2_gene32462, Tp57577_TGAC_v2_gene32703,
Tp57577_TGAC_v2_gene32769, Tp57577_TGAC_v2_gene3285, Tp57577_TGAC_v2_gene33125, Tp57577_TGAC_v2_gene33255, Tp57577_TGAC_v2_gene3343, Tp57577_TGAC_v2_gene33600, Tp57577_TGAC_v2_gene33655, Tp57577_TGAC_v2_gene33694, Tp57577_TGAC_v2_gene3375, Tp57577_TGAC_v2_gene33876, Tp57577_TGAC_v2_gene3405, Tp57577_TGAC_v2_gene34077, Tp57577_TGAC_v2_gene34104, Tp57577_TGAC_v2_gene34188, Tp57577_TGAC_v2_gene34240, Tp57577_TGAC_v2_gene34241, Tp57577_TGAC_v2_gene34336, Tp57577_TGAC_v2_gene34359, Tp57577_TGAC_v2_gene34714, Tp57577_TGAC_v2_gene34892, Tp57577_TGAC_v2_gene34976, Tp57577_TGAC_v2_gene34983, Tp57577_TGAC_v2_gene3518, Tp57577_TGAC_v2_gene35287, Tp57577_TGAC_v2_gene3555,
Tp57577_TGAC_v2_gene3565, Tp57577_TGAC_v2_gene35709, Tp57577_TGAC_v2_gene35727, Tp57577_TGAC_v2_gene35733, Tp57577_TGAC_v2_gene35915, Tp57577_TGAC_v2_gene3608, Tp57577_TGAC_v2_gene36517, Tp57577_TGAC_v2_gene36793, Tp57577_TGAC_v2_gene37194, Tp57577_TGAC_v2_gene3720, Tp57577_TGAC_v2_gene37393, Tp57577_TGAC_v2_gene37469, Tp57577_TGAC_v2_gene37517, Tp57577_TGAC_v2_gene37542, Tp57577_TGAC_v2_gene37561, Tp57577_TGAC_v2_gene37595, Tp57577_TGAC_v2_gene3765, Tp57577_TGAC_v2_gene37755, Tp57577_TGAC_v2_gene37781, Tp57577_TGAC_v2_gene37888, Tp57577_TGAC_v2_gene37930, Tp57577_TGAC_v2_gene38049, Tp57577_TGAC_v2_gene38109, Tp57577_TGAC_v2_gene38206, Tp57577_TGAC_v2_gene38220,
Tp57577_TGAC_v2_gene38241, Tp57577_TGAC_v2_gene38244, Tp57577_TGAC_v2_gene38271, Tp57577_TGAC_v2_gene38418, Tp57577_TGAC_v2_gene38429, Tp57577_TGAC_v2_gene38632, Tp57577_TGAC_v2_gene38702, Tp57577_TGAC_v2_gene38904, Tp57577_TGAC_v2_gene39111, Tp57577_TGAC_v2_gene39181, Tp57577_TGAC_v2_gene39217, Tp57577_TGAC_v2_gene39232, Tp57577_TGAC_v2_gene39263, Tp57577_TGAC_v2_gene39688, Tp57577_TGAC_v2_gene4042, Tp57577_TGAC_v2_gene4071, Tp57577_TGAC_v2_gene4078, Tp57577_TGAC_v2_gene4132, Tp57577_TGAC_v2_gene4143, Tp57577_TGAC_v2_gene4345, Tp57577_TGAC_v2_gene4758, Tp57577_TGAC_v2_gene4844, Tp57577_TGAC_v2_gene4860, Tp57577_TGAC_v2_gene5071, Tp57577_TGAC_v2_gene5079,
Tp57577_TGAC_v2_gene5223, Tp57577_TGAC_v2_gene5265, Tp57577_TGAC_v2_gene5295, Tp57577_TGAC_v2_gene5586, Tp57577_TGAC_v2_gene5600, Tp57577_TGAC_v2_gene570, Tp57577_TGAC_v2_gene5868, Tp57577_TGAC_v2_gene6061, Tp57577_TGAC_v2_gene6177, Tp57577_TGAC_v2_gene6273, Tp57577_TGAC_v2_gene6310, Tp57577_TGAC_v2_gene6335, Tp57577_TGAC_v2_gene6430, Tp57577_TGAC_v2_gene681, Tp57577_TGAC_v2_gene6857, Tp57577_TGAC_v2_gene7009, Tp57577_TGAC_v2_gene710, Tp57577_TGAC_v2_gene7753, Tp57577_TGAC_v2_gene8038, Tp57577_TGAC_v2_gene8312, Tp57577_TGAC_v2_gene8363, Tp57577_TGAC_v2_gene8498, Tp57577_TGAC_v2_gene8618, Tp57577_TGAC_v2_gene8665, Tp57577_TGAC_v2_gene8698,
Tp57577_TGAC_v2_gene8990, Tp57577_TGAC_v2_gene9093, Tp57577_TGAC_v2_gene9447, Tp57577_TGAC_v2_gene9577, Tp57577_TGAC_v2_gene9595, Tp57577_TGAC_v2_gene9699, Tp57577_TGAC_v2_gene9710, Tp57577_TGAC_v2_gene9716, Tp57577_TGAC_v2_gene9894
